A KEGG organism pathway
Organism: Rhodococcus triatomae (Prokaryotes > Bacteria > Actinomycetota > Rhodococcus)
Derived from the reference map by orthology, which does not show that the pathway is active here.

Genes
* pcrA (G4H71_05425): DNA helicase PcrA [K03657; EC 5.6.2.4]
* G4H71_18075: ATP-dependent helicase [K03657; EC 5.6.2.4]
* G4H71_18100: ATP-dependent DNA helicase UvrD2 [K03657; EC 5.6.2.4]
* G4H71_04040: exodeoxyribonuclease VII large subunit [K03601; EC 3.1.11.6]
* G4H71_04045: exodeoxyribonuclease VII small subunit [K03602; EC 3.1.11.6]
* G4H71_02065: single-stranded DNA-binding protein [K03111]
* G4H71_11025: single-stranded DNA-binding protein [K03111]
* dnaE (G4H71_00760): DNA polymerase III subunit alpha [K02337; EC 2.7.7.7]
* G4H71_10080: DNA polymerase III subunit beta [K02338; EC 2.7.7.7]
* G4H71_08570: DNA polymerase III subunit gamma and tau [K02343; EC 2.7.7.7]
* holA (G4H71_01725): DNA polymerase III subunit delta [K02340; EC 2.7.7.7]
* G4H71_08060: DNA polymerase III subunit delta' [K02341; EC 2.7.7.7]
* G4H71_01035: DEDD exonuclease domain-containing protein [K02342; EC 2.7.7.7]
* ligA (G4H71_18675): NAD-dependent DNA ligase LigA [K01972; EC 6.5.1.2]

The pathway described above: Mismatch repair - Rhodococcus triatomae
KEGG pathway rtm03430
Class: Genetic Information Processing > Replication and repair
